A KEGG organism pathway
Organism: Pituophis catenifer annectens (San Diego gophersnake) (Eukaryotes > Animals > Reptiles > Squamata)
Genes are placed on KEGG's reference pathway by orthology. The organism may not use every step.

Interactions and regulation (reference wiring, genes placed by orthology)
Key: -> activation, -| inhibition, => induced expression, =| repressed expression, --- binding, -+- dissociation, ..> indirect effect, -/- lost interaction, ... state change.
PTCH1/PTCH2 -| SMO
IHH --- DISP1
the complex of ARRB1/ARRB2 + KIF3A -> GLI1/GLI2
GLI1/GLI2 --- SUFU; KIF7
KIF3A --- ARRB1/ARRB2
3',5'-Cyclic AMP -> PRKACA/PRKACB
PRKACA/PRKACB --- CSNK1A1 group (CSNK1A1, CSNK1G3, CSNK1G2, CSNK1G1, CSNK1D, CSNK1E); GSK3B
PRKACA/PRKACB -> GLI1/GLI2 (phosphorylation)
HHIP -| IHH
IHH -> PTCH1/PTCH2; GAS1 group (GAS1, LRP2, BOC, CDON)
PTCH1/PTCH2 --- GAS1 group
MEGF8 -| SMO
MGRN1 -| SMO
MOSMO -| SMO
GRK3/GRK2 --- CSNK1A1 group
GRK3/GRK2 -> SMO
SMO -| PRKACA/PRKACB
SMO --- ARRB1/ARRB2
CSNK1A1 group -> SMO (phosphorylation)
GLI1/GLI2 =| GLI1/GLI2; PTCH1/PTCH2; HHIP; CCND1; BCL2
FBXW11/BTRC ubiquitinates GLI1/GLI2
SMURF2/SMURF1 ubiquitinates PTCH1/PTCH2
The complex of CUL3 + SPOPL ubiquitinates SUFU
CUL3 --- SPOPL
The complex of SPOPL + CUL3 ubiquitinates GLI1/GLI2
GLI1/GLI2 => GLI1/GLI2; PTCH1/PTCH2; HHIP; CCND1; BCL2

Genes
GRK3 (139322317): (RefSeq) G protein-coupled receptor kinase 3 [K00910; EC 2.7.11.15]
GRK2 (139327411): (RefSeq) beta-adrenergic receptor kinase 1 isoform X1 [K00910; EC 2.7.11.15]
BCL2 (139316017): apoptosis regulator Bcl-2 [K02161]
GSK3B (139313041): (RefSeq) glycogen synthase kinase-3 beta isoform X1 [K03083; EC 2.7.11.26]
FBXW11 (139308997): (RefSeq) F-box/WD repeat-containing protein 11 isoform X1 [K03362]
BTRC (139318046): (RefSeq) F-box/WD repeat-containing protein 1A isoform X1 [K03362]
CUL3 (139318025): cullin 3 [K03869]
PRKACA (139312536): (RefSeq) cAMP-dependent protein kinase catalytic subunit alpha isoform X1 [K04345; EC 2.7.11.11]
PRKACB (139315170): (RefSeq) cAMP-dependent protein kinase catalytic subunit beta [K04345; EC 2.7.11.11]
ARRB1 (139316845): beta-arrestin [K04439]
ARRB2 (139324918): beta-arrestin [K04439]
CCND1 (139310940): G1/S-specific cyclin-D1 [K04503]
SMURF2 (139310575): E3 ubiquitin ligase SMURF1/2 [K04678; EC 2.3.2.26]
SMURF1 (139325483): E3 ubiquitin ligase SMURF1/2 [K04678; EC 2.3.2.26]
PTCH1 (139311244): patched 1 [K06225]
SMO (139319215): smoothened [K06226]
SUFU (139318049): suppressor of fused [K06229]
HHIP (139320393): hedgehog interacting protein [K06231]
GAS1 (139311241): growth arrest-specific 1 [K06232]
LRP2 (139327197): low density lipoprotein-related protein 2 [K06233]
CSNK1A1 (139312514): (RefSeq) casein kinase I isoform X1 [K08957; EC 2.7.11.1]
CSNK1G3 (139313228): (RefSeq) casein kinase I isoform X1 [K08958; EC 2.7.11.1]
CSNK1G2 (139316977): (RefSeq) casein kinase I isoform X1 [K08958; EC 2.7.11.1]
CSNK1G1 (139324146): (RefSeq) casein kinase I [K08958; EC 2.7.11.1]
CSNK1D (139312657): (RefSeq) casein kinase I isoform X1 [K08959; EC 2.7.11.1]
CSNK1E (139319986): (RefSeq) casein kinase I [K08960; EC 2.7.11.1]
KIF3A (139309727): kinesin family member 3A [K10394]
SPOPL (139318801): speckle-type POZ protein [K10523]
MGRN1 (139325110): E3 ubiquitin-protein ligase MGRN1 [K10604; EC 2.3.2.27]
PTCH2 (139314082): patched 2 [K11101]
IHH (139327339): indian hedgehog [K11989]
GLI1 (139310763): (RefSeq) zinc finger protein GLI1 [K16797]
GLI2 (139327299): (RefSeq) zinc finger protein GLI2 [K16798]
KIF7 (139323954): kinesin family member 7 [K18806]
BOC (139316941): brother of CDO [K20020]
CDON (139323074): cell adhesion molecule-related/down-regulated by oncogenes [K20033]
MOSMO (139325413): modulator of smoothened protein [K23663]
MEGF8 (139321283): multipile epidermal growth factor-like domains protein 8 [K23664]
IQCE (139325160): IQ domain-contaning protein E [K24677]
HHAT (139320362): protein-cysteine N-palmitoyltransferase HHAT [K24678; EC 2.3.1.-]
DISP1 (139308677): protein dispatched 1 [K24680]

Name of this pathway: Hedgehog signaling pathway - Pituophis catenifer annectens (San Diego gophersnake)
KEGG pathway pcae04340
Class: Environmental Information Processing > Signal transduction
